MapMan bin: RNA processing > RNA modification > thiolation > CTU1-URM1 pathway > CTU1-CTU2 tRNA thiouridylase complex
Species: Amborella trichopoda
Database: MapMan bin assignment (PLAZA 5.0)
Identifier: 16.5.5.1.4
Parent bin: RNA processing > RNA modification > thiolation > CTU1-URM1 pathway
Child terms with annotated genes: RNA processing > RNA modification > thiolation > CTU1-URM1 pathway > CTU1-CTU2 tRNA thiouridylase complex > component CTU1 (2); RNA processing > RNA modification > thiolation > CTU1-URM1 pathway > CTU1-CTU2 tRNA thiouridylase complex > component CTU2 (1)

RNA processing > RNA modification > thiolation > CTU1-URM1 pathway > CTU1-CTU2 tRNA thiouridylase complex > component CTU1 (2):
ATR0661G072 ATR0661G077

RNA processing > RNA modification > thiolation > CTU1-URM1 pathway > CTU1-CTU2 tRNA thiouridylase complex > component CTU2 (1):
- ATR0686G233
